MicroRNAs in cancer - Pan paniscus (bonobo)
KEGG pathway pps05206
Organism: Pan paniscus (bonobo) (Eukaryotes > Animals > Mammals > Primates)
The steps and any description are KEGG's general ones. This genome's genes are matched to them by orthology.
Class: Human Diseases > Cancer: overview

MicroRNA (miRNA) is a cluster of small non-encoding RNA molecules of 21 - 23 nucleotides in length, which controls gene expression post-transcriptionally either via the degradation of target mRNAs or the inhibition of protein translation. Using high-throughput profiling, dysregulation of miRNAs has been widely observed in different stages of cancer. The upregulation (overexpression) of specific miRNAs could lead to the repression of tumor suppressor gene expression, and conversely the downregulation of specific miRNAs could result in an increase of oncogene expression; both these situations induce subsequent malignant effects on cell proliferation, differentiation, and apoptosis that lead to tumor growth and progress. The miRNA signatures of cancer observed in various studies differ significantly. These inconsistencies occur due to the differences in the study populations and methodologies used. This pathway map shows the summarized results from various studies in 9 cancers, each of which is presented in a review article.

Interactions and regulation (reference wiring, genes placed by orthology):
MIR17 group (MIR17, MIR18, MIR19A, MIR19B-1, MIR19B-2, MIR20, MIR92A-1, MIR92A-2, MIR92B) inhibits PTEN/100995377 [PTEN].
MIR221 inhibits CDKN1B.
MIR222 inhibits CDKN1B.
MIR98 group (MIR98, MIRLET7I, MIRLET7A-2, MIRLET7C, MIRLET7E, MIRLET7B, MIRLET7F, MIRLET7G, MIRLET7A-1) inhibits KRAS, CDK6, CDC25A/CDC25B/CDC25C, HMGA2 and MIR107.
MIR15B/MIR15A inhibits CCND1 group (CCND1, CCND2, CCNE1, CCNE2).
MIR10A/MIR10B inhibits HOXD10.
MIR21 inhibits PTEN/100995377 [PTEN].
MIR221 inhibits DDIT4 and BMF.
MIR135-1/MIR135-2 inhibits APC/APC2.
MIR21 inhibits PDCD4.
MIR18 inhibits KRAS.
MIR1 inhibits HDAC4/HDAC5, FOXP1, PIM1 and MET.
MIR21 inhibits SPRY2.
MIR34A/MIR34C inhibits MET.
MIR221 inhibits PTEN/100995377 [PTEN].
MIR222 inhibits PTEN/100995377 [PTEN].
MIR29A/MIR29B-2/MIR29B-1 inhibits DNMT3A.
MIR133A inhibits MCL1 and PABPN1/BCL2L2.
MIR21 inhibits HNRNPK and TP63.
MIR124A inhibits CDK6.
MIR26A/MIR26B inhibits PTEN/100995377 [PTEN].
MIR34A/MIR34C inhibits CDK6.
MIR128 inhibits E2F3.
MIR15B/MIR15A inhibits CCNE1/CCNE2.
MIR7-1/MIR7-2/MIR7-3 inhibits EGFR and IRS2.
MIR221 inhibits TIMP3.
MIR222 inhibits TIMP3.
MIR141 inhibits TGFB2.
MIR183 inhibits EZR.
MIR125B/MIR125A inhibits EGFR.
MIR98 group inhibits STAT3, MYC, CASP3 and HRAS/KRAS/NRAS.
MIR21 inhibits RECK and TIMP3.
MIR146B inhibits MMP16.
MIR34A/MIR34C inhibits NOTCH1 group (NOTCH1, NOTCH2, NOTCH3, NOTCH4).
MIR128 inhibits BMI1.
MIR98 group inhibits IGF2BP1 and TRIM71.
MIR10A/MIR10B inhibits RASSF1, MAPK3/MAPK1, PRKCA/PRKCB/PRKCG, GRB2 and FGFR3.
MIR99A inhibits FGFR3.
MIR29A/MIR29B-2/MIR29B-1 inhibits FGFR3 and PDGFRA.
MIR20 inhibits E2F1, E2F2 and E2F3.
MIR23B/MIR23A inhibits GLS2/GLS.
MIR34A/MIR34C inhibits SIRT1.
MIR181A-2 group (MIR181A-2, MIR181C, MIR181A-1, MIR181B, MIR181D) inhibits ATM.
MIR30A/MIR30D/MIR30B inhibits ITGB3 and UBE2I.
MIR23B/MIR23A inhibits MAPK3/MAPK1 and FGFR3.
MIR125B/MIR125A inhibits FGFR3 and KRAS.
MIR195 inhibits FGFR3, RAF1, PRKCA/PRKCB/PRKCG, MAP2K1/MAP2K2/100988437 [MAP2K2], MAPK3/MAPK1, SOS1/SOS2 and GRB2.
MIR7-1/MIR7-2/MIR7-3 inhibits PRKCA/PRKCB/PRKCG and SHC1.
MIR106B/MIR106A inhibits CDKN1A and E2F1.
MIR32 inhibits BCL2L11.
MIR15B/MIR15A inhibits BCL2, CCND1 and WNT3A/WNT3.
MIR103 inhibits DICER1.
MIR107 inhibits DICER1.
MIR146B inhibits BRCA1.
MIR20 inhibits CDKN1A.
MIR125B/MIR125A inhibits ERBB2.
MIR103 inhibits RPS6KA5, PRKCA/PRKCB/PRKCG and FGFR3.
MIR30A/MIR30D/MIR30B inhibits PRKCA/PRKCB/PRKCG, PLCG1/PLCG2 and PDGFA.
MIR21 inhibits TPM1 and SERPINB5.
MIR19A/MIR19B-1/MIR19B-2 inhibits THBS1.
MIR21 inhibits ATM.
MIR30A/MIR30D/MIR30B inhibits ATM and TP53.
MIR21 inhibits MARCKS and BMPR2.
MIR146B inhibits ROCK1.
MIR205 inhibits ZEB2, ERBB3 and PRKCE.
MIR10A/MIR10B inhibits ATM and MDM2/MDM4.
MIR125B/MIR125A inhibits CDKN2A and TP53.
MIR125B/MIR125A inhibits BAK1/100992204 [BAK].
MIR17 inhibits VIM.
MIR7-1/MIR7-2/MIR7-3 inhibits ABCC1.
MIR221 inhibits ATM and MDM2.

Genes:
WNT3A (100977143): protein Wnt-3a [K00312]
WNT3 (100992553): proto-oncogene Wnt-3 [K00312]
HMOX1 (100977821): heme oxygenase 1 [K00510; EC 1.14.14.18]
DNMT1 (100967963): DNA (cytosine-5)-methyltransferase 1 isoform X5 [K00558; EC 2.1.1.37]
PIK3CD (100989732): phosphatidylinositol 4,5-bisphosphate 3-kinase catalytic subunit delta isoform isoform X1 [K00922; EC 2.7.1.153]
PIK3CB (100990108): phosphatidylinositol 4,5-bisphosphate 3-kinase catalytic subunit beta isoform isoform X1 [K00922; EC 2.7.1.153]
PIK3CA (100990828): phosphatidylinositol 4,5-bisphosphate 3-kinase catalytic subunit alpha isoform [K00922; EC 2.7.1.153]
PTEN (100983152): phosphatidylinositol 3,4,5-trisphosphate 3-phosphatase and dual-specificity protein phosphatase PTEN [K01110; EC 3.1.3.16, 3.1.3.48, 3.1.3.67]
100995377: LOW QUALITY PROTEIN: phosphatidylinositol 3,4,5-trisphosphate 3-phosphatase and dual-specificity protein phosphatase PTEN-like [K01110; EC 3.1.3.16, 3.1.3.48, 3.1.3.67]
PLCG1 (100995010): 1-phosphatidylinositol 4,5-bisphosphate phosphodiesterase gamma-1 isoform X3 [K01116; EC 3.1.4.11]
PLAU (100983615): urokinase-type plasminogen activator [K01348; EC 3.4.21.73]
MMP9 (100974722): matrix metalloproteinase-9 [K01403; EC 3.4.24.35]
GLS2 (100969815): glutaminase liver isoform, mitochondrial isoform X1 [K01425; EC 3.5.1.2]
GLS (100996151): glutaminase kidney isoform, mitochondrial isoform X1 [K01425; EC 3.5.1.2]
APC (100992823): adenomatous polyposis coli protein isoform X9 [K02085]
APC2 (129394699): adenomatous polyposis coli protein 2 isoform X1 [K02085]
CDK6 (100981258): cyclin-dependent kinase 6 isoform X1 [K02091; EC 2.7.11.22]
BCL2 (100992951): apoptosis regulator Bcl-2 [K02161]
PABPN1 (100981014): bcl-2-like protein 2 isoform X2 [K02163]
BCL2L2 (103784363): apoptosis regulator BCL-W [K02163]
CASP3 (100974934): caspase-3 isoform X1 [K02187; EC 3.4.22.56]
FZD3 (100984879): frizzled-3 isoform X1 [K02329]
MCL1 (100979595): induced myeloid leukemia cell differentiation protein Mcl-1 isoform X1 [K02539]
NFKB1 (100979341): nuclear factor NF-kappa-B p105 subunit isoform X1 [K02580]
NOTCH1 (100973648): neurogenic locus notch homolog protein 1 isoform X1 [K02599]
PIK3R2 (100969981): phosphatidylinositol 3-kinase regulatory subunit beta [K02649]
PIK3R3 (100986080): phosphatidylinositol 3-kinase regulatory subunit gamma isoform X2 [K02649]
PIK3R1 (100994315): phosphatidylinositol 3-kinase regulatory subunit alpha isoform X1 [K02649]
PRKCA (100967981): protein kinase C alpha type [K02677; EC 2.7.11.13]
HRAS (100993386): GTPase HRas isoform X1 [K02833]
SOS1 (100972953): son of sevenless homolog 1 isoform X1 [K03099]
SOS2 (100980038): LOW QUALITY PROTEIN: son of sevenless homolog 2 [K03099]
PDGFA (100991389): platelet-derived growth factor subunit A isoform X1 [K04359]
EGFR (100974885): epidermal growth factor receptor isoform X1 [K04361; EC 2.7.10.1]
PDGFRA (100982337): platelet-derived growth factor receptor alpha isoform X1 [K04363; EC 2.7.10.1]
GRB2 (100993451): growth factor receptor-bound protein 2 [K04364]
RAF1 (100972902): RAF proto-oncogene serine/threonine-protein kinase isoform X1 [K04366; EC 2.7.11.1]
MAP2K1 (100988422): dual specificity mitogen-activated protein kinase kinase 1 [K04368; EC 2.7.12.2]
MAP2K2 (100977025): dual specificity mitogen-activated protein kinase kinase 2 isoform X3 [K04369; EC 2.7.12.2]
100988437: dual specificity mitogen-activated protein kinase kinase 2-like [K04369; EC 2.7.12.2]
MAPK3 (100979542): mitogen-activated protein kinase 3 isoform X1 [K04371; EC 2.7.11.24]
MAPK1 (100995567): mitogen-activated protein kinase 1 [K04371; EC 2.7.11.24]
MYC (103786410): myc proto-oncogene protein [K04377]
STMN1 (100982926): stathmin [K04381]
CRKL (100973798): crk-like protein [K04438]
CRK (100976587): adapter molecule crk isoform X1 [K04438]
RPS6KA5 (100971222): ribosomal protein S6 kinase alpha-5 isoform X1 [K04445; EC 2.7.11.1]
TP53 (100973941): cellular tumor antigen p53 isoform X2 [K04451]
MAPK7 (100967254): mitogen-activated protein kinase 7 isoform X2 [K04464; EC 2.7.11.24]
EP300 (100983185): histone acetyltransferase p300 isoform X2 [K04498; EC 2.3.1.48]
CREBBP (100984888): CREB-binding protein isoform X3 [K04498; EC 2.3.1.48]
CCND1 (100995605): G1/S-specific cyclin-D1 isoform X2 [K04503]
RHOA (100995642): transforming protein RhoA isoform X1 [K04513]
ROCK1 (100976232): rho-associated protein kinase 1 isoform X1 [K04514; EC 2.7.11.39]
BMPR2 (100987362): bone morphogenetic protein receptor type-2 isoform X1 [K04671; EC 2.7.11.30]
STAT3 (100987766): signal transducer and activator of transcription 3 isoform X7 [K04692]
SOCS1 (117976196): suppressor of cytokine signaling 1 [K04694]
PIM1 (100995645): serine/threonine-protein kinase pim-1 [K04702; EC 2.7.11.1]
ATM (100982830): serine-protein kinase ATM [K04728; EC 2.7.11.1]
ERBB2 (100977227): receptor tyrosine-protein kinase erbB-2 isoform X1 [K05083; EC 2.7.10.1]
ERBB3 (100974494): receptor tyrosine-protein kinase erbB-3 isoform X1 [K05084; EC 2.7.10.1]
PDGFRB (100975853): platelet-derived growth factor receptor beta isoform X1 [K05089; EC 2.7.10.1]
FGFR3 (100976551): fibroblast growth factor receptor 3 isoform X1 [K05094; EC 2.7.10.1]
MET (100991777): hepatocyte growth factor receptor isoform X1 [K05099; EC 2.7.10.1]
VEGFA (100970217): vascular endothelial growth factor A, long form isoform X4 [K05448]
EFNA4 (100967324): ephrin-A4 isoform X2 [K05462]
EFNA5 (100976740): ephrin-A5 isoform X1 [K05462]
EFNA2 (100979613): ephrin-A2 [K05462]
EFNA1 (100989942): ephrin-A1 isoform X1 [K05462]
EFNA3 (100995408): ephrin-A3 isoform X1 [K05462]
ABCB1 (100975579): ATP-dependent translocase ABCB1 isoform X1 [K05658; EC 7.6.2.2]
ABCC1 (100969990): multidrug resistance-associated protein 1 isoform X1 [K05665; EC 7.6.2.3]
PAK4 (100977098): serine/threonine-protein kinase PAK 4 isoform X1 [K05734; EC 2.7.11.1]
RDX (100989730): radixin isoform X1 [K05762]
PLCG2 (100984694): 1-phosphatidylinositol 4,5-bisphosphate phosphodiesterase gamma-2 isoform X1 [K05859; EC 3.1.4.11]
CDC25B (100978502): M-phase inducer phosphatase 2 [K05866; EC 3.1.3.48]
CDC25C (100990018): M-phase inducer phosphatase 3 isoform X6 [K05867; EC 3.1.3.48]
HDAC2 (100978715): histone deacetylase 2 [K06067; EC 3.5.1.98]
HDAC1 (100980497): histone deacetylase 1 [K06067; EC 3.5.1.98]
TNC (100977568): tenascin isoform X3 [K06252]
TNN (100980229): tenascin-N isoform X2 [K06252]
TNR (100981352): tenascin-R isoform X1 [K06252]
100992963: tenascin-X isoform X1 [K06252]
CD44 (100989918): CD44 antigen isoform X2 [K06256]
SHC1 (100993361): SHC-transforming protein 1 isoform X9 [K06279]
ITGA5 (100968295): integrin alpha-5 [K06484]
ITGB3 (100974497): integrin beta-3 isoform X1 [K06493]
ABL1 (100994981): tyrosine-protein kinase ABL1 isoform X1 [K06619; EC 2.7.10.2]
E2F3 (100986032): transcription factor E2F3 isoform X1 [K06620]
CDKN2A (100975637): cyclin-dependent kinase inhibitor 2A isoform X1 [K06621]
CDKN1B (100985362): cyclin-dependent kinase inhibitor 1B [K06624]
CDKN1A (100977916): cyclin-dependent kinase inhibitor 1 [K06625]
CCNE1 (100972365): G1/S-specific cyclin-E1 isoform X1 [K06626]
CCNE2 (100982783): G1/S-specific cyclin-E2 [K06626]
MDM2 (100968756): E3 ubiquitin-protein ligase Mdm2 isoform X1 [K06643; EC 2.3.2.27]
CDC25A (100985899): M-phase inducer phosphatase 1 isoform X3 [K06645; EC 3.1.3.48]
IRS2 (100982406): insulin receptor substrate 2 [K07187]
MTOR (100980204): serine/threonine-protein kinase mTOR [K07203; EC 2.7.11.1]
RPTOR (100976440): regulatory-associated protein of mTOR isoform X1 [K07204]
IKBKB (100989390): inhibitor of nuclear factor kappa-B kinase subunit beta isoform X1 [K07209; EC 2.7.11.10]
CYP1B1 (100989599): cytochrome P450 1B1 [K07410; EC 1.14.14.1]
CYP24A1 (100971976): 1,25-dihydroxyvitamin D(3) 24-hydroxylase, mitochondrial isoform X1 [K07436; EC 1.14.15.16]
VIM (100992862): vimentin [K07606]
KRAS (100990801): GTPase KRas isoform X1 [K07827]
NRAS (100970465): GTPase NRas isoform X2 [K07828]
MMP16 (100988260): matrix metalloproteinase-16 [K07996; EC 3.4.24.-]
EZR (100983688): ezrin isoform X2 [K08007]
DDIT4 (100988345): DNA damage-inducible transcript 4 protein [K08270]
ST14 (100969412): suppressor of tumorigenicity protein 14 [K08670; EC 3.4.21.109]
HMGA2 (117975396): high mobility group protein HMGI-C isoform X1 [K09283]
HOXD10 (100992978): homeobox protein Hox-D10 [K09295]
ZEB1 (100967763): zinc finger E-box-binding homeobox 1 isoform X1 [K09299]
E2F2 (100984393): transcription factor E2F2 [K09389]
RASSF1 (100975339): ras association domain-containing protein 1 isoform X1 [K09850]
MDM4 (100981338): protein Mdm4 isoform X1 [K10127]
SERPINB5 (100986059): serpin B5 [K10139]
CCNG1 (100996173): cyclin-G1 [K10145]
TP63 (100988073): tumor protein 63 isoform X1 [K10149]
CCND2 (100990850): G1/S-specific cyclin-D2 [K10151]
TPM1 (100995597): tropomyosin alpha-1 chain isoform X11 [K10373]
UBE2I (100991213): SUMO-conjugating enzyme UBC9 isoform X1 [K10577]
BRCA1 (100986197): breast cancer type 1 susceptibility protein [K10605; EC 2.3.2.27]
HDAC4 (100970870): histone deacetylase 4 isoform X6 [K11406; EC 3.5.1.98]
HDAC5 (100985135): histone deacetylase 5 isoform X3 [K11406; EC 3.5.1.98]
SIRT1 (100984983): NAD-dependent protein deacetylase sirtuin-1 isoform X2 [K11411; EC 2.3.1.286]
EZH2 (100971244): histone-lysine N-methyltransferase EZH2 isoform X2 [K11430; EC 2.1.1.356]
BMI1 (100982779): polycomb complex protein BMI-1 [K11459]
DICER1 (100995969): endoribonuclease Dicer isoform X1 [K11592; EC 3.1.26.-]
PTGS2 (100985650): prostaglandin G/H synthase 2 [K11987; EC 1.14.99.1]
TRIM71 (100970024): E3 ubiquitin-protein ligase TRIM71 [K12035; EC 2.3.2.27]
MARCKS (117980674): myristoylated alanine-rich C-kinase substrate [K12561]
HNRNPK (100991114): heterogeneous nuclear ribonucleoprotein K isoform X1 [K12886]
TGFB2 (100985755): transforming growth factor beta-2 proprotein isoform X2 [K13376]
SLC7A1 (100975006): high affinity cationic amino acid transporter 1 [K13863]
BAK1 (100983246): bcl-2 homologous antagonist/killer isoform X1 [K14021]
100992204: bcl-2 homologous antagonist/killer-like [K14021]
SLC45A3 (100969671): solute carrier family 45 member 3 isoform X1 [K15379]
IRS1 (100971596): insulin receptor substrate 1 [K16172]
BCL2L11 (100973549): bcl-2-like protein 11 isoform X7 [K16341]
THBS1 (100994890): thrombospondin-1 [K16857]
MIR21 (102464125): ppa-miR-21 [K16863]
MIR10A (102464156): microRNA 10 [K16864]
MIR10B (102466293): ppa-miR-10b [K16864]
PDCD4 (100978534): programmed cell death protein 4 [K16865]
TIMP3 (100972386): metalloproteinase inhibitor 3 [K16866]
MIR133A (102466890): ppa-miR-133a [K16970]
MIR1 (102464182): ppa-miR-1 [K16972]
MIR98 (102464138): ppa-miR-98 [K16980]
MIRLET7I (114482488): ppa-let-7i [K16980]
MIRLET7A-2 (114482512): ppa-let-7a [K16980]
MIRLET7C (114482525): ppa-let-7c [K16980]
MIRLET7E (114482620): ppa-let-7e [K16980]
MIRLET7B (114482633): ppa-let-7b [K16980]
MIRLET7F (114482654): ppa-let-7f [K16980]
MIRLET7G (114483539): ppa-let-7g [K16980]
MIRLET7A-1 (114483573): ppa-let-7a [K16980]
MIR34A (102464158): ppa-miR-34a [K16982]
MIR34C (114482670): ppa-miR-34c [K16982]
MIR26A (102464128): ppa-miR-26a [K16984]
MIR26B (114482534): ppa-miR-26b [K16984]
MIR15B (102464103): ppa-miR-15b [K16986]
MIR15A (102466302): ppa-miR-15a [K16986]
MIR103 (102464147): ppa-miR-103 [K16989]
MIR125B (102464107): ppa-miR-125b [K16993]
MIR125A (114483568): ppa-miR-125a [K16993]
MIR29A (102464131): ppa-miR-29a [K16995]
MIR29B-2 (102464145): ppa-miR-29b [K16995]
MIR29B-1 (102466288): ppa-miR-29b [K16995]
MIR17 (102464192): ppa-miR-17-5p [K17002]
MIR18 (102466304): ppa-miR-18 [K17003]
MIR19A (102464193): ppa-miR-19a [K17005]
MIR19B-1 (102464194): ppa-miR-19b [K17005]
MIR19B-2 (102464209): ppa-miR-19b [K17005]
MIR20 (102466891): ppa-miR-20 [K17006]
MIR92A-1 (102464195): ppa-miR-92a [K17008]
MIR92A-2 (102464210): ppa-miR-92a [K17008]
MIR92B (114482571): ppa-miR-92b [K17008]
MIR221 (102464176): microRNA 221 [K17010]
MIR222 (114483768): ppa-miR-222 [K17011]
MIR146B (114483524): ppa-miR-146b [K17012]
MIR141 (102466919): ppa-miR-141 [K17018]
MIR181A-2 (102464160): ppa-miR-181a-5p [K17025]
MIR181C (102464161): ppa-miR-181c [K17025]
MIR181A-1 (102464184): ppa-miR-181a-5p [K17025]
MIR181B (102464185): ppa-miR-181b [K17025]
MIR181D (114482581): ppa-miR-181d [K17025]
MIR195 (102466282): ppa-miR-195 [K17029]
MIR106B (102466011): ppa-miR-106b [K17034]
MIR106A (102466309): ppa-miR-106a [K17034]
MIR32 (102464135): ppa-miR-32 [K17039]
MIR30A (102464132): ppa-miR-30a-5p [K17110]
MIR30D (102464181): ppa-miR-30d [K17110]
MIR30B (102466276): ppa-miR-30b [K17110]
MIR27A (102464199): ppa-miR-27a [K17112]
MIR27B (114483320): ppa-miR-27b [K17112]
MIR96 (102464207): ppa-miR-96 [K17114]
MIR183 (102464206): ppa-miR-183 [K17116]
MIR124A (102466290): ppa-miR-124a [K17126]
MIR128 (102465998): ppa-miR-128 [K17130]
MIR192 (114482479): ppa-miR-192 [K17131]
MIR135-1 (102464110): ppa-miR-135 [K17144]
MIR135-2 (102466278): ppa-miR-135 [K17144]
MIR205 (102466007): ppa-miR-205 [K17150]
MIR23B (102464104): ppa-miR-23b [K17165]
MIR23A (102466306): ppa-miR-23a [K17165]
MIR7-1 (102464153): microRNA 7 [K17365]
MIR7-2 (102466291): microRNA 7 [K17365]
MIR7-3 (102466292): microRNA 7 [K17365]
MIR99A (102464140): microRNA 99 [K17367]
SPRY2 (100989179): protein sprouty homolog 2 [K17383]
PDGFB (100984583): platelet-derived growth factor subunit B isoform X1 [K17386]
KIF23 (100975782): kinesin-like protein KIF23 isoform X2 [K17387]
100971082: sororin [K17390]
IGF2BP1 (100992598): insulin-like growth factor 2 mRNA-binding protein 1 isoform X2 [K17391]
MIR107 (102464149): ppa-miR-107 [K17396]
DNMT3A (100973478): DNA (cytosine-5)-methyltransferase 3A isoform X5 [K17398; EC 2.1.1.37]
ZFPM2 (100985580): zinc finger protein ZFPM2 isoform X1 [K17442]
SHC4 (100991042): SHC-transforming protein 4 isoform X1 [K17449]
E2F1 (100983073): transcription factor E2F1 isoform X1 [K17454]
BMF (100968315): Bcl-2-modifying factor [K17460]
RECK (100995150): reversion-inducing-cysteine-rich protein with kazal motifs [K17461]
PRKCE (100974922): protein kinase C epsilon type isoform X1 [K18050; EC 2.7.11.13]
PRKCB (100970296): protein kinase C beta type isoform X1 [K19662; EC 2.7.11.13]
PRKCG (100990245): protein kinase C gamma type [K19663; EC 2.7.11.13]
NOTCH2 (100992229): neurogenic locus notch homolog protein 2 [K20994]
NOTCH3 (100984306): neurogenic locus notch homolog protein 3 [K20995]
NOTCH4 (100988436): neurogenic locus notch homolog protein 4 isoform X1 [K20996]
FSCN1 (100969985): fascin [K23551]
ZEB2 (100974809): zinc finger E-box-binding homeobox 2 isoform X3 [K23560]
SOX4 (100986358): transcription factor SOX-4 [K23581]
FOXP1 (100994798): forkhead box protein P1 isoform X1 [K23582]
